UMP biosynthesis via de novo pathway in Maridesulfovibrio ferrireducens

Class: Pyrimidine metabolism. Proteins placed by automatic annotation (unreviewed entries).

Sub-pathway: (S)-dihydroorotate from bicarbonate
Step 1 of 3: carbamoyl-phosphate synthase (glutamine-hydrolyzing) (EC 6.3.5.5); glutaminase (EC 3.5.1.2). Genes: carA (SAMN05660337_2743, A0A1G9JCX1)
  hydrogencarbonate + L-glutamine + 2 ATP + H2O = carbamoyl phosphate + L-glutamate + 2 ADP + phosphate + 2 H(+) [RHEA:18633]
  L-glutamine + H2O = L-glutamate + NH4(+) [RHEA:15889]
Step 1 of 3: carbamoyl-phosphate synthase (glutamine-hydrolyzing) (EC 6.3.5.5); carbamoyl-phosphate synthase (ammonia) (EC 6.3.4.16). Genes: carB (SAMN05660337_3297, A0A1G9L678)
  hydrogencarbonate + L-glutamine + 2 ATP + H2O = carbamoyl phosphate + L-glutamate + 2 ADP + phosphate + 2 H(+) [RHEA:18633]
  hydrogencarbonate + NH4(+) + 2 ATP = carbamoyl phosphate + 2 ADP + phosphate + 2 H(+) [RHEA:18029]
Step 2 of 3: aspartate carbamoyltransferase (EC 2.1.3.2). Genes: pyrB (SAMN05660337_0501, A0A1G9C1E5)
  carbamoyl phosphate + L-aspartate = N-carbamoyl-L-aspartate + phosphate + H(+) [RHEA:20013]
Step 3 of 3: dihydroorotase (EC 3.5.2.3). Genes: pyrC (SAMN05660337_0502, A0A1G9C1S6), pyrC (SAMN05660337_3292, A0A1G9L6D7)
  (S)-dihydroorotate + H2O = N-carbamoyl-L-aspartate + H(+) [RHEA:24296]

Sub-pathway: UMP from orotate
Step 1 of 2: orotate phosphoribosyltransferase (EC 2.4.2.10). Genes: pyrE (SAMN05660337_3293, A0A1G9L605)
  orotidine 5'-phosphate + diphosphate = orotate + 5-phospho-alpha-D-ribose 1-diphosphate [RHEA:10380]
Step 2 of 2: orotidine-5'-phosphate decarboxylase (EC 4.1.1.23). Genes: pyrF (SAMN05660337_2722, A0A1G9JBZ5)
  orotidine 5'-phosphate + H(+) = UMP + CO2 [RHEA:11596]

Not placed at a step:
Member. Genes: pyrD (SAMN05660337_3283, A0A1G9L578)
  (S)-dihydroorotate + A = orotate + AH2 [RHEA:18073]
